EMBL GEMs Lewinella persica DSM 23188: Threonine and Lysine Metabolism
Organism: Lewinella persica DSM 23188
13 reactions and 17 genes.
The model file names no subsystems; reactions are grouped by the subsystem or pathway that their identifiers have in BiGG, VMH, KEGG or MetaCyc, so a group may be only a fragment of its pathway.

reaction | equation | compartment | EC | gene rule | PMID
ASPK: Aspartate kinase | L-Aspartate + ATP ⇌ 4-Phospho-L-aspartate + ADP | cytosol | 2.7.2.4 | WP_020571631.1 or WP_020571914.1 | -
ASAD: Aspartate-semialdehyde dehydrogenase | L-Aspartate 4-semialdehyde + NADP+ + Phosphate ⇌ 4-Phospho-L-aspartate + H+ + NADPH | cytosol | 1.2.1.11 | WP_020569005.1 | -
ATHRDHr: L-allo-threonine dehydrogenase | L-Allo-threonine + NADP+ ⇌ L-2-Amino-3-oxobutanoate + H+ + NADPH | cytosol | 1.1.1.381 | WP_020568676.1 or WP_083926237.1 | -
HSDy: Homoserine dehydrogenase (NADPH) | L-Homoserine + NADP+ ⇌ L-Aspartate 4-semialdehyde + H+ + NADPH | cytosol | 1.1.1.3 | WP_020571631.1 | -
DHDPS: Dihydrodipicolinate synthase | L-Aspartate 4-semialdehyde + Pyruvate → 2,3-Dihydrodipicolinate + H+ + 2 H2O | cytosol | - | WP_020566880.1 | -
DHDPRy: Dihydrodipicolinate reductase (NADPH) | 2,3-Dihydrodipicolinate + H+ + NADPH → NADP+ + 2,3,4,5-Tetrahydrodipicolinate | cytosol | 1.3.1.26 | WP_020567283.1 | -
THDPS: Tetrahydrodipicolinate succinylase | H2O + Succinyl-CoA + 2,3,4,5-Tetrahydrodipicolinate → CoA + N-Succinyl-2-L-amino-6-oxoheptanedioate | cytosol | 2.3.1.117 | WP_020567731.1 | -
SDPTA: Succinyldiaminopimelate transaminase | 2-Oxoglutarate + N-Succinyl-LL-2,6-diaminoheptanedioate ⇌ L-Glutamate + N-Succinyl-2-L-amino-6-oxoheptanedioate | cytosol | 2.6.1.17 | WP_026231792.1 | -
HSK: Homoserine kinase | ATP + L-Homoserine → ADP + H+ + O-Phospho-L-homoserine | cytosol | 2.7.1.39 | WP_020568483.1 | -
THRS: Threonine synthase | H2O + O-Phospho-L-homoserine → Phosphate + L-Threonine | cytosol | 4.2.3.1 | WP_020568484.1 or WP_020568963.1 or WP_020571629.1 | -
SDPDS: Succinyl-diaminopimelate desuccinylase | H2O + N-Succinyl-LL-2,6-diaminoheptanedioate → LL-2,6-Diaminoheptanedioate + Succinate | cytosol | 3.5.1.18 | WP_020569344.1 | -
DAPE: Diaminopimelate epimerase | LL-2,6-Diaminoheptanedioate ⇌ Meso-2,6-Diaminoheptanedioate | cytosol | 5.1.1.7 | WP_020571212.1 | -
DAPDC: Diaminopimelate decarboxylase | Meso-2,6-Diaminoheptanedioate + H+ → CO2 + L-Lysine | cytosol | 4.1.1.20 | WP_020568170.1 or WP_020570301.1 | -